Protein biosynthesis > organelle machinery > translation termination
Glycine max, MapMan bin assignment (PLAZA 5.0)

Identifier: 17.7.5
Parent bin: Protein biosynthesis > organelle machinery
Child terms with annotated genes: Protein biosynthesis > organelle machinery > translation termination > peptide chain release factor (PrfA) (3); Protein biosynthesis > organelle machinery > translation termination > peptide chain release factor (PrfB) (5); Protein biosynthesis > organelle machinery > translation termination > ribosome recycling factor (RRF) (4)

Protein biosynthesis > organelle machinery > translation termination > peptide chain release factor (PrfA) (3):
LOC100805037, LOC100777225, LOC100800412

Protein biosynthesis > organelle machinery > translation termination > peptide chain release factor (PrfB) (5):
LOC100775574, LOC100779313, LOC100784358, LOC100790007, LOC100797427

Protein biosynthesis > organelle machinery > translation termination > ribosome recycling factor (RRF) (4):
- Glyma.10G026900
- LOC100783400 (ribosome-recycling factor)
- LOC100794560 (ribosome-recycling factor, chloroplastic-like)
- LOC100814905 (putative ribosome-recycling factor)
